A KEGG organism pathway
Organism: Aquisphaera giovannonii (Prokaryotes > Bacteria > Planctomycetota > Aquisphaera)
Derived from the reference map by orthology, which does not show that the pathway is active here.

Reactions
  Benzyl alcohol => Benzaldehyde. Benzyl alcohol + NAD+ <=> Benzaldehyde + NADH + H+ (R01763, EC 1.1.1.90). Catalysed by aryl-alcohol dehydrogenase: xylB (OJF2_71420).
  3-Methyl-cis,cis-hexadienedioate => 4-Methylmuconolactone. 4-Methylmuconolactone <=> 3-Methyl-cis,cis-hexadienedioate (R05300, EC 5.5.1.1). Catalysed by muconate cycloisomerase: catB (OJF2_05990).
  3-Methyl-cis,cis-hexadienedioate <=> 3-Methylmuconolactone (R09229, EC 5.5.1.1). Catalysed by muconate cycloisomerase: catB.
  3-Chloro-2-methyldienelactone => 3-Chloro-2-methylmaleylacetate. 3-Chloro-2-methyldienelactone + H2O <=> 3-Chloro-2-methylmaleylacetate (R09220, EC 3.1.1.45). Catalysed by carboxymethylenebutenolidase: OJF2_08490, clcD (OJF2_09850), OJF2_37330.
  2-Chloro-5-methyl-cis-dienelactone => 2-Chloro-5-methylmaleylacetate. 2-Chloro-5-methyl-cis-dienelactone + H2O <=> 2-Chloro-5-methylmaleylacetate (R09222, EC 3.1.1.45). Catalysed by carboxymethylenebutenolidase: OJF2_08490, clcD, OJF2_37330.

This pathway is Toluene degradation - Aquisphaera giovannonii.
KEGG pathway agv00623
Class: Metabolism > Xenobiotics biodegradation and metabolism
